Organism: Nicoletella semolina. Proteins placed by automatic annotation (unreviewed entries).

Member: nitrite reductase (cytochrome; ammonia-forming) (EC 1.7.2.2). Genes: nrfA (EV693_10663, A0A4R2N8S2)
  6 Fe(III)-[cytochrome c] + NH4(+) + 2 H2O = 6 Fe(II)-[cytochrome c] + nitrite + 8 H(+) [RHEA:13089]

Pathway: nitrate reduction (assimilation) (nitrogen metabolism) in Nicoletella semolina.
